D-glucarate degradation in Pseudomonas orientalis

Class: Carbohydrate acid metabolism. Proteins placed by automatic annotation (unreviewed entries).

Sub-pathway: 2,5-dioxopentanoate from D-glucarate
Step 1 of 2: glucarate dehydratase (EC 4.2.1.40). Genes: SAMN04490197_1782 (A0A1H2EVS8)
  D-glucarate = 5-dehydro-4-deoxy-D-glucarate + H2O [RHEA:14573]
Step 2 of 2: 5-dehydro-4-deoxyglucarate dehydratase (EC 4.2.1.41). Genes: SAMN04490197_4780 (A0A0R2ZW16)
  5-dehydro-4-deoxy-D-glucarate + H(+) = 2,5-dioxopentanoate + CO2 + H2O [RHEA:24608]
